A KEGG organism pathway
Organism: Serratia ficaria (Prokaryotes > Bacteria > Enterobacteria > Serratia)
Genes are placed on KEGG's reference pathway by orthology. The organism may not use every step.

Reaction sequence 1:
Step 1: Acetyl-CoA <=> Acetyl phosphate. Acetyl-CoA + Orthophosphate <=> CoA + Acetyl phosphate (R00230, EC 2.3.1.8). Catalysed by phosphate acetyltransferase: pta (SAMEA4384070_3433).
Step 2: Acetyl phosphate <=> Acetate. ATP + Acetate <=> ADP + Acetyl phosphate (R00315, EC 2.7.2.1). Catalysed by acetate kinase: ackA (SAMEA4384070_3432).

Reaction sequence 2 (genes listed for only part of it):
Step 1: Acetyl-CoA => Pyruvate. 2 Reduced ferredoxin + Acetyl-CoA + CO2 + 2 H+ <=> 2 Oxidized ferredoxin + Pyruvate + CoA (R01196, EC 1.2.7.1). Catalysed by pyruvate-ferredoxin/flavodoxin oxidoreductase: porA (SAMEA4384070_2644). Alternatively: Pyruvate + CoA + Oxidized flavodoxin <=> Acetyl-CoA + CO2 + Reduced flavodoxin (R10866, EC 1.2.8.1). Catalysed by pyruvate-ferredoxin/flavodoxin oxidoreductase: porA.
Step 2: Pyruvate => Phosphoenolpyruvate. ATP + Pyruvate + H2O <=> AMP + Phosphoenolpyruvate + Orthophosphate (R00199, EC 2.7.9.2). Catalysed by pyruvate, water dikinase: ppsA (SAMEA4384070_2232).
Step 3: Phosphoenolpyruvate => Oxaloacetate. Orthophosphate + Oxaloacetate <=> H2O + Phosphoenolpyruvate + CO2 (R00345, EC 4.1.1.31). Catalysed by phosphoenolpyruvate carboxylase: ppc (SAMEA4384070_4717).
Step 4: Oxaloacetate => (S)-Malate. (S)-Malate + NAD+ <=> Oxaloacetate + NADH + H+ (R00342, EC 1.1.1.37). Catalysed by malate dehydrogenase: mdh (SAMEA4384070_0488).
Step 5: (S)-Malate <=> Fumarate. (S)-Malate <=> Fumarate + H2O (R01082, EC 4.2.1.2). Catalysed by fumarate hydratase, class I: fumA (SAMEA4384070_4139); fumarate hydratase, class II: fumC (SAMEA4384070_2340).
Step 6: Fumarate <=> Succinate. Quinone + Succinate <=> Hydroquinone + Fumarate (R02164, EC 1.3.5.1). Catalysed by succinate dehydrogenase flavoprotein subunit: sdhA (SAMEA4384070_1315); succinate dehydrogenase iron-sulfur subunit: sdhB (SAMEA4384070_1316); succinate dehydrogenase cytochrome b subunit: sdhC (SAMEA4384070_1313); succinate dehydrogenase membrane anchor subunit: sdhD (SAMEA4384070_1314); succinate dehydrogenase flavoprotein subunit: frdA (SAMEA4384070_0436); succinate dehydrogenase iron-sulfur subunit: frdB (SAMEA4384070_0435); succinate dehydrogenase subunit C: frdC (SAMEA4384070_0434); succinate dehydrogenase subunit D: frdD (SAMEA4384070_0433).
Step 7: Succinate => Succinyl-CoA. ATP + Succinate + CoA <=> ADP + Orthophosphate + Succinyl-CoA (R00405, EC 6.2.1.5). Catalysed by succinyl-CoA synthetase alpha subunit: sucD (SAMEA4384070_1320); succinyl-CoA synthetase beta subunit: sucC (SAMEA4384070_1319).
Step 8: Succinyl-CoA => 2-Oxoglutarate. Reaction R01197. No gene is listed for this step.
Step 9: 2-Oxoglutarate => Isocitrate. Isocitrate + NADP+ <=> 2-Oxoglutarate + CO2 + NADPH + H+ (R00267, EC 1.1.1.42). Catalysed by isocitrate dehydrogenase: icd (SAMEA4384070_2103).
Step 10: Isocitrate => cis-Aconitate. Isocitrate <=> cis-Aconitate + H2O (R01900, EC 4.2.1.3). Catalysed by aconitate hydratase: acnA (SAMEA4384070_2698); aconitate hydratase 2 / 2-methylisocitrate dehydratase: acnB (SAMEA4384070_4124).
Step 11: cis-Aconitate => Citrate. Citrate <=> cis-Aconitate + H2O (R01325, EC 4.2.1.3). Catalysed by aconitate hydratase: acnA; aconitate hydratase 2 / 2-methylisocitrate dehydratase: acnB.
Step 12: Citrate => (3S)-Citryl-CoA. Reaction R01322. No gene is listed for this step.
Step 13: (3S)-Citryl-CoA => Oxaloacetate + Acetyl-CoA. Reaction R00354. No gene is listed for this step.

Further reactions:
Acetyl-CoA => Malonyl-CoA. ATP + Acetyl-CoA + HCO3- <=> ADP + Orthophosphate + Malonyl-CoA (R00742, EC 6.4.1.2). Catalysed by acetyl-CoA carboxylase, biotin carboxylase subunit: accC (SAMEA4384070_4381); acetyl-CoA carboxylase carboxyl transferase subunit alpha: accA (SAMEA4384070_3888); acetyl-CoA carboxylase carboxyl transferase subunit beta: accD (SAMEA4384070_3457); acetyl-CoA carboxylase biotin carboxyl carrier protein: accB (SAMEA4384070_4380).
Acetoacetyl-CoA => Acetyl-CoA. 2 Acetyl-CoA <=> CoA + Acetoacetyl-CoA (R00238, EC 2.3.1.9). Catalysed by acetyl-CoA C-acetyltransferase: thlA (SAMEA4384070_0617).
10-Formyltetrahydrofolate => 5,10-Methenyltetrahydrofolate. 5,10-Methenyltetrahydrofolate + H2O <=> 10-Formyltetrahydrofolate + H+ (R01655, EC 3.5.4.9). Catalysed by methylenetetrahydrofolate dehydrogenase (NADP+) / methenyltetrahydrofolate cyclohydrolase: folD (SAMEA4384070_1197).
5,10-Methenyltetrahydrofolate => 5,10-Methylenetetrahydrofolate. 5,10-Methylenetetrahydrofolate + NADP+ <=> 5,10-Methenyltetrahydrofolate + NADPH (R01220, EC 1.5.1.5). Catalysed by methylenetetrahydrofolate dehydrogenase (NADP+) / methenyltetrahydrofolate cyclohydrolase: folD.
5,10-Methylenetetrahydrofolate => 5-Methyltetrahydrofolate. 5-Methyltetrahydrofolate + NAD+ <=> 5,10-Methylenetetrahydrofolate + NADH + H+ (R07168, EC 1.5.1.54). Catalysed by methylenetetrahydrofolate reductase (NADH): metF (SAMEA4384070_4718).
Acetate => Acetyl-CoA. ATP + Acetate + CoA <=> AMP + Diphosphate + Acetyl-CoA (R00235, EC 6.2.1.1). Catalysed by acetyl-CoA synthetase: acs (SAMEA4384070_0292).

Compounds on the reference map, across all species:
CO2; Pyruvate; Acetyl-CoA; 2-Oxoglutarate; Acetate; Oxaloacetate; Succinate; Glyoxylate; Formate; Phosphoenolpyruvate; Malonyl-CoA; Succinyl-CoA; Propanoyl-CoA; Tetrahydrofolate; Fumarate; 5,10-Methylenetetrahydrofolate; (S)-Malate; Citrate; 3-Oxopropanoate; Acetyl phosphate; Succinate semialdehyde; 10-Formyltetrahydrofolate; CO; HCO3-; Isocitrate; Acetoacetyl-CoA; cis-Aconitate; 5-Methyltetrahydrofolate; 5,10-Methenyltetrahydrofolate; (3S)-Citryl-CoA; (S)-Methylmalonyl-CoA; Crotonoyl-CoA; Propenoyl-CoA; 4-Hydroxybutanoic acid; (3S)-Citramalyl-CoA; 3-Hydroxypropanoate; (S)-3-Hydroxybutanoyl-CoA; (R)-Methylmalonyl-CoA; L-Malyl-CoA; 3-Hydroxypropionyl-CoA; L-erythro-3-Methylmalyl-CoA; 2-Methylfumaryl-CoA; 4-Hydroxybutyryl-CoA; 3-Methylfumaryl-CoA

This pathway is Carbon fixation pathways in prokaryotes - Serratia ficaria.
KEGG pathway sfj00720
Class: Metabolism > Energy metabolism

Carbon fixation is an important pathway for autotrophs living in various environments. Plants and cyanobacteria fix CO2 as organic compounds using solar energy mainly by the reductive pentose phosphate cycle (also called Calvin cycle, Calvin-Benson cycle, or Calvin-Benson-Bassham cycle). There are, at least, five additional carbon fixation pathways known to exist in autotrophic bacteria and archaea, which differ in reducing compounds, energy source, and oxygen sensitivity of enzymes. (i) The reductive citric acid cycle (Arnon-Buchanan cycle) is found in microaerophiles and anaerobes, such as green sulfur bacteria. In one complete turn of this cycle, four molecules of CO2 are fixed by the enzymes that are sensitive to oxygen, resulting in the production of one molecule of oxaloacetate, which is itself an intermediate of the cycle. (ii) The reductive acetyl-CoA pathway (Wood-Ljungdahl pathway) is found in strictly anaerobic bacteria and archaea (Proteobacteria, Planctomycetes, Spirochaetes, and Euryarchaeota), some of which are methane-forming. A bifunctional enzyme, carbon monoxide dehydrogenase/acetyl-CoA synthase, catalyzes the reactions from CO2 to CO and from CO2 to a methyl group, and then to generate acetyl-CoA. (iii) The 3-hydroxypropionate bicycle is found in some green non-sulphur bacteria of the family Chloroflexaceae. In one complete turn of this bicycle, three molecules of bicarbonate are converted into one molecule of pyruvate. In addition, this bicycle provides the secondary benefit of useful intermediates for biosynthesis: acetyl-CoA, glyoxylate, and succinyl-CoA. (iv) The hydroxypropionate-hydroxybutyrate cycle is found in aerobic Crenarchaeota, Acidianus, Metallosphaera, and Sulfolobales. Some of the intermediates and the carboxylation reactions are the same as in the 3-hydroxypropionate bicycle. One complete turn of this cycle generates two molecules of acetyl-CoA, one of which is reutilized in the the cycle and the other is removed for cell material biosynthesis. (v) The dicarboxylate-hydroxybutyrate cycle was named after its intermediates: succinate (a kind of dicarboxylate) and hydroxybutyrate. This cycle has been found only in Ignicoccus hospitals, a strictly anaerobic hyperthermophilic archaea. Recent genome study suggests that this cycle may exist in Desulfurococcales (to which Ignicoccus belongs) and Thermoproteales (a taxon close to the origin of archaea). The first half of the cycle, from acetyl-CoA to succinate-CoA, corresponds to the reductive citric acid cycle and the latter half of the cycle, from succinate-CoA to two molecules of acetyl-CoA, corresponds to the hydroxypropionate-hydroxybutyrate cycle.

Modules complete in this genome:
Phosphate acetyltransferase-acetate kinase pathway, acetyl-CoA => acetate (M00579)

Related pathways:
Carbon fixation by Calvin cycle
